Solute transport > carrier-mediated transport > choline transporter (CHER/CTL1)
Lonicera japonica, MapMan bin assignment (PLAZA 5.0)

Identifier: 24.2.25
Parent bin: Solute transport > carrier-mediated transport

Genes assigned to this bin (2):
- Lj1A846T66
- Lj8C157T5
